Galactose metabolism in Rhodococcus koreensis

Class: Carbohydrate metabolism. Proteins placed by automatic annotation (unreviewed entries).

Member: UDP-glucose--hexose-1-phosphate uridylyltransferase (EC 2.7.7.12). Genes: SAMN04490239_3412 (A0A1H4QZH8)
  alpha-D-galactose 1-phosphate + UDP-alpha-D-glucose = alpha-D-glucose 1-phosphate + UDP-alpha-D-galactose [RHEA:13989]
Member: UDP-glucose 4-epimerase (EC 5.1.3.2). Genes: SAMN04490239_2079 (A0A1H4N357), SAMN04490239_3415 (A0A1H4QZP2)
  UDP-alpha-D-glucose = UDP-alpha-D-galactose [RHEA:22168]
